Organism: Gossypium hirsutum
Source: MapMan bin assignment (PLAZA 5.0)

Genes assigned to this bin (2):
- Gohir.A06G112300
- Gohir.D06G116500

MapMan bin: Nucleotide metabolism > purines > salvage pathway > hypoxanthine/guanine phosphoribosyltransferase
Identifier: 6.1.3.2
Parent bin: Nucleotide metabolism > purines > salvage pathway
